Glycerol degradation via glycerol kinase pathway in Schistosoma curassoni

Class: Polyol metabolism. Proteins placed by automatic annotation (unreviewed entries).

Sub-pathway: sn-glycerol 3-phosphate from glycerol
Step 1 of 1: glycerol kinase (EC 2.7.1.30). Genes: SCUD_LOCUS7049 (A0A183JWF4)
  glycerol + ATP = sn-glycerol 3-phosphate + ADP + H(+) [RHEA:21644]
